Pathway: Chlorocyclohexane and chlorobenzene degradation - Candidatus Puniceispirillum marinum
KEGG pathway apb00361
Organism: Candidatus Puniceispirillum marinum (Prokaryotes > Bacteria > Alphaproteobacteria > Puniceispirillum)
Projected from a reference pathway through KEGG orthologs, so not all of it need apply to this organism.
Only part of this genome's gene assignments is listed here.
Class: Metabolism > Xenobiotics biodegradation and metabolism

## Reactions
Chloroacetic acid => Glycolate. Chloroacetic acid + H2O <=> Glycolate + Hydrochloric acid (R05287, EC 3.8.1.3). Catalysed by haloacetate dehalogenase: SAR116_0318.
3-Chloro-cis,cis-muconate => Protoanemonin. 3-Chloro-cis,cis-muconate <=> Protoanemonin + Hydrochloric acid + CO2 (R05390, EC 5.5.1.1). Catalysed by muconate cycloisomerase: SAR116_1527.
